A KEGG organism pathway
Organism: Anoxybacteroides amylolyticum (Prokaryotes > Bacteria > Bacilli > Anoxybacteroides)
Projected from a reference pathway through KEGG orthologs, so not all of it need apply to this organism.

## Reactions
* 5-Oxoproline => L-Glutamate. ATP + 5-Oxoproline + 2 H2O <=> ADP + Orthophosphate + L-Glutamate (R00251, EC 3.5.2.9). Catalysed by 5-oxoprolinase (ATP-hydrolysing) subunit A: GFC30_1805.
* Glutathione => Glutathione disulfide. Hydrogen peroxide + 2 Glutathione <=> Glutathione disulfide + 2 H2O (R00274, EC 1.11.1.9). Catalysed by glutathione peroxidase: GFC30_2099.
* NADP+ => NADPH. Isocitrate + NADP+ <=> 2-Oxoglutarate + CO2 + NADPH + H+ (R00267, EC 1.1.1.42). Catalysed by isocitrate dehydrogenase: icd (GFC30_3047).
* NADP+ => NADPH. 6-Phospho-D-gluconate + NADP+ <=> D-Ribulose 5-phosphate + CO2 + NADPH + H+ (R01528, EC 1.1.1.44). Catalysed by 6-phosphogluconate dehydrogenase: gnd (GFC30_2541).
* NADP+ => NADPH. beta-D-Glucose 6-phosphate + NADP+ <=> D-Glucono-1,5-lactone 6-phosphate + NADPH + H+ (R02736, EC 1.1.1.363, 1.1.1.49). Catalysed by glucose-6-phosphate 1-dehydrogenase: zwf (GFC30_2535).
* Putrescine => Spermidine. S-Adenosylmethioninamine + Putrescine <=> 5'-Methylthioadenosine + Spermidine (R01920, EC 2.5.1.16). Catalysed by spermidine synthase: speE (GFC30_2061), speE (GFC30_320).
* Cadaverine => Aminopropylcadaverine. S-Adenosylmethioninamine + Cadaverine <=> 5'-Methylthioadenosine + Aminopropylcadaverine (R08359, EC 2.5.1.16). Catalysed by spermidine synthase: speE.

The pathway described above: Glutathione metabolism - Anoxybacteroides amylolyticum
KEGG pathway aamy00480
Class: Metabolism > Metabolism of other amino acids
